Organism: Blastococcus aggregatus. Proteins placed by automatic annotation (unreviewed entries).

Other members. Genes: SAMN05660748_2084 (A0A285V5F6), SAMN05660748_3193 (A0A285V8J2)

Pathway: phospholipid metabolism (lipid metabolism) in Blastococcus aggregatus.
